# Oxidative phosphorylation - Jatrophihabitans sp. GAS493
KEGG pathway jat00190
Organism: Jatrophihabitans sp. GAS493 (Prokaryotes > Bacteria > Actinomycetota > Jatrophihabitans)
Genes are placed on KEGG's reference pathway by orthology. The organism may not use every step.
Only part of this genome's gene assignments is listed here.
Class: Metabolism > Energy metabolism

Reactions:
Succinate + Quinone => Fumarate + Hydroquinone. Quinone + Succinate <=> Hydroquinone + Fumarate (R02164, EC 1.3.5.1). Catalysed by succinate dehydrogenase flavoprotein subunit: SAMN05892883_1422.

Other genes on the map:
SAMN05892883_0262: inorganic pyrophosphatase [K01507; EC 3.6.1.1]
SAMN05892883_2608: ATP synthase F1 subcomplex epsilon subunit [K02114]
SAMN05892883_3576: menaquinol-cytochrome c reductase cytochrome b subunit precursor [K03891; EC 7.1.1.8]
SAMN05892883_0964: polyphosphate kinase 2 [K22468; EC 2.7.4.34]

Modules complete in this genome:
Succinate dehydrogenase, prokaryotes (M00149)
Cytochrome bc1 complex respiratory unit (M00151)
F-type ATPase, prokaryotes and chloroplasts (M00157)
